EMBL GEMs Flavobacterium succinicans LMG 10402: Folate Metabolism
Organism: Flavobacterium succinicans LMG 10402
11 reactions and 9 genes.
The model file names no subsystems; reactions are grouped by the subsystem or pathway that their identifiers have in BiGG, VMH, KEGG or MetaCyc, so a group may be only a fragment of its pathway.

reaction | equation | compartment | EC | gene rule | PMID
Alkaline phosphatase  Dihydroneopterin | 2-Amino-4-hydroxy-6-(erythro-1,2,3-trihydroxypropyl)dihydropteridine triphosphate + 3 H2O => Dihydroneopterin + 2 H+ + 3 Phosphate | cytosol | 3.1.3.1 | WP_024982626.1 | -
Glycolaldehyde dehydrogenase | Glycolaldehyde + H2O + NAD+ => Glycolate + 2 H+ + NADH | cytosol | 1.2.1.21 | WP_024982089.1 | -
2-amino-4-hydroxy-6-hydroxymethyldihydropteridine diphosphokinase | ATP + 2 Amino 4 hydroxy 6 hydroxymethyl 7 8 dihydropteridine => AMP + H+ + 2 Amino 4 hydroxy 6 hydroxymethyl 7 8 dihydropteridine diphosphate | cytosol | - | - | -
Dihydropteroate synthase | 4-Aminobenzoate + 2 Amino 4 hydroxy 6 hydroxymethyl 7 8 dihydropteridine diphosphate => Dihydropteroate + Diphosphate | cytosol | 2.5.1.15 | WP_024982131.1 | -
Methylenetetrahydrofolate dehydrogenase (NADP) | 5,10-Methylenetetrahydrofolate + NADP+ <=> 5,10-Methenyltetrahydrofolate + NADPH | cytosol | 1.5.1.5 | WP_024981285.1 | -
Methenyltetrahydrofolate cyclohydrolase | H2O + 5,10-Methenyltetrahydrofolate <=> 10-Formyltetrahydrofolate + H+ | cytosol | 3.5.4.9 | WP_024980028.1 or WP_024981285.1 | -
Formyltetrahydrofolate deformylase | 10-Formyltetrahydrofolate + H2O => Formate + H+ + 5,6,7,8-Tetrahydrofolate | cytosol | 3.5.1.10 | WP_024980181.1 | -
Formate-tetrahydrofolate ligase | ATP + Formate + 5,6,7,8-Tetrahydrofolate => 10-Formyltetrahydrofolate + ADP + Phosphate | cytosol | 6.3.4.3 | WP_024980028.1 or WP_024981285.1 | -
Tetrahydrofolate aminomethyltransferase | H2O + 5,10-Methenyltetrahydrofolate => 5-Formyltetrahydrofolate + H+ | cytosol | 2.1.2.10 | WP_024980763.1 | -
Aminomethyltransferase | 5-Formyltetrahydrofolate + H+ => H2O + 5,10-Methenyltetrahydrofolate | cytosol | 2.1.2.10 | WP_024980670.1 | -
5,10-methylenetetrahydrofolate reductase (NADH) | 2 H+ + 5,10-Methylenetetrahydrofolate + NADH => 5-Methyltetrahydrofolate + NAD+ | cytosol | 1.5.1.20 | WP_024981954.1 | -

Genes: WP_024982626.1, WP_024982131.1, WP_024980670.1, WP_024980181.1, WP_024980028.1, WP_024981285.1, WP_024982089.1, WP_024981954.1, WP_024980763.1